Protein lipoylation via endogenous pathway in Paenibacillus donghaensis

Class: Protein modification. Proteins placed by automatic annotation (unreviewed entries).

Sub-pathway: protein N(6)-(lipoyl)lysine from octanoyl-[acyl-carrier-protein]
Step 1 of 2: lipoyl(octanoyl) transferase (EC 2.3.1.181). Genes: lipB (B9T62_21070, A0A2Z2KK58)
  octanoyl-[ACP] + L-lysyl-[protein] = N(6)-octanoyl-L-lysyl-[protein] + holo-[ACP] + H(+) [RHEA:17665]
